Organism: Cardamine hirsuta
Source: MapMan bin assignment (PLAZA 5.0)

NACK-PQR signalling pathway (12):
CARHR000800 CARHR007690 CARHR138970 CARHR141330 CARHR149990 CARHR184560 CARHR233580 CARHR237710 CARHR248970 CARHR255250 CARHR270270 CARHR284470

Katanin ATP-dependent microtubule severing complex (5):
CARHR011360, CARHR051460, CARHR074160, CARHR190080, CARHR204650

MapMan bin: Cell cycle organisation > cytokinesis > phragmoplast disassembly
Identifier: 13.4.4
Parent bin: Cell cycle organisation > cytokinesis
Child terms with annotated genes: Cell cycle organisation > cytokinesis > phragmoplast disassembly > NACK-PQR signalling pathway (12); Cell cycle organisation > cytokinesis > phragmoplast disassembly > Katanin ATP-dependent microtubule severing complex (5)
